D-glycero-D-manno-heptose 7-phosphate biosynthesis in Saezia sanguinis

Class: Carbohydrate biosynthesis. Proteins placed by automatic annotation (unreviewed entries).

Sub-pathway: D-glycero-alpha-D-manno-heptose 7-phosphate and D-glycero-beta-D-manno-heptose 7-phosphate from sedoheptulose 7-phosphate
Step 1 of 1: D-sedoheptulose-7-phosphate isomerase (EC 5.3.1.28). Genes: gmhA (CUZ56_02955, A0A433S9S9)
  2 D-sedoheptulose 7-phosphate = D-glycero-alpha-D-manno-heptose 7-phosphate + D-glycero-beta-D-manno-heptose 7-phosphate [RHEA:27489]
